Threonine degradation

Organism: Nelumbo nucifera
Source: Plant Reactome R-NNU-1119271; GO: L-threonine catabolic process (GO:0006567)

Inferred computationally, by protein orthology, from the curated rice pathway; names of forms and residue numbers follow that pathway's proteins.

Parent pathway: Amino acid catabolism

Steps (the source gives no order):

Step 1: Methylglyoxal formation from amino acetone
aminoacetone [cytosol] + H2O + O2 [cytosol] => NH3 [cytosol] + H2O2 [cytosol] + MGXL [cytosol]
Enzyme or catalyst: NNU_06227-RA [cytosol], primary methylamine oxidase activity (EC 1.4.3.21)
Where:
  MGXL = methylglyoxal

Step 2: Threonine to glycine formation
L-Thr => Gly + CH3CHO
Takes place in: cytosol
Enzyme or catalyst: NNU_00649-RA, L-allo-threonine aldolase activity (EC 4.1.2.49)
Where:
  L-Thr = L-threonine zwitterion
  Gly = glycine zwitterion
  CH3CHO = acetaldehyde

Members (2): NNU_00649-RA, NNU_06227-RA